One subsystem of Gut microbiome atlas model msp_0355, a genome-scale metabolic model of unclassified Bacteroides (metagenomic species pangenome msp_0355): 75 reactions.
The model file names no subsystems; reactions are grouped by the subsystem or pathway that their identifiers have in BiGG, VMH, KEGG or MetaCyc, so a group may be only a fragment of its pathway.

1. ATP phosphohydrolase (protein-secreting), EC 3.6.1.3, 3.6.1.5, 3.6.1.8, 3.6.1.15, 3.6.3.1, 3.6.3.2, 3.6.3.3, 3.6.3.4, 3.6.3.5, 3.6.3.6, 3.6.3.7, 3.6.3.8, 3.6.3.9, 3.6.3.10, 3.6.3.11, 3.6.3.12, 3.6.3.14, 3.6.3.15, 3.6.3.16, 3.6.3.17, 3.6.3.18, 3.6.3.19, 3.6.3.20, 3.6.3.21, 3.6.3.22, 3.6.3.23, 3.6.3.24, 3.6.3.25, 3.6.3.26, 3.6.3.27, 3.6.3.28, 3.6.3.29, 3.6.3.30, 3.6.3.31, 3.6.3.32, 3.6.3.33, 3.6.3.34, 3.6.3.35, 3.6.3.36, 3.6.3.37, 3.6.3.38, 3.6.3.39, 3.6.3.40, 3.6.3.41, 3.6.3.42, 3.6.3.43, 3.6.3.44, 3.6.3.46, 3.6.3.47, 3.6.3.48, 3.6.3.49, 3.6.3.50, 3.6.3.51, 3.6.3.52, 3.6.3.53, 3.6.4.1, 3.6.4.2, 3.6.4.3, 3.6.4.4, 3.6.4.5, 3.6.4.6, 3.6.4.7, 3.6.4.8, 3.6.4.9, 3.6.4.10, 3.6.4.11, 3.6.1.-
   H2O + ATP -> ADP + Phosphate + H+  (cytosol)

2. ATP pyrophosphohydrolase, EC 3.6.1.8
   H2O + ATP -> PPi + AMP  (cytosol)

3. ATP pyrophosphate-lyase (cyclizing), EC 4.6.1.1
   ATP -> PPi + cAMP  (cytosol)

4. Adenosine 3',5'-phosphate 5'-nucleotidohydrolase, EC 3.1.4.17
   H2O + cAMP -> AMP  (cytosol)

5. P1,P4-Bis(5'-nucleosyl)-tetraphosphate nucleotidebisphosphohydrolase, EC 3.6.1.41
   H2O + AppppA -> 2 ADP  (cytosol)

6. ATP:AMP phosphotransferase, EC 2.7.4.3
   ATP + AMP <-> 2 ADP  (cytosol)

7. AMP phosphoribohydrolase, EC 3.2.2.4
   H2O + AMP <-> ribose-5-phosphate + Adenine  (cytosol)

8. AMP:pyrophosphate phosphoribosyltransferase, EC 2.4.2.7, 2.4.2.8
   PRPP + Adenine -> PPi + AMP  (cytosol)

9. Adenine aminohydrolase, EC 3.5.4.2
   H2O + H+ + Adenine -> NH3 + HYXN  (cytosol)

10. IMP:pyrophosphate phosphoribosyltransferase, EC 2.4.2.8
   PRPP + HYXN -> PPi + IMP  (cytosol)

11. Inosine 5'-monophosphate phosphohydrolase, EC 3.1.3.5, 3.1.3.5
   H2O + IMP -> Phosphate + H+ + Inosine  (cytosol)

12. inosine:orthophosphate ribosyltransferase, EC 2.4.2.1, 2.4.2.15
   Phosphate + H+ + Inosine <-> HYXN + Ribose 1-phosphate  (cytosol)

13. Xanthine:NAD+ oxidoreductase, EC 1.17.1.4, 1.1.1.204
   H2O + NAD + HYXN <-> NADH + H+ + XAN  (cytosol)

14. xanthine:NAD+ oxidoreductase, EC 1.17.1.4, 1.1.1.204
   H2O + NAD + XAN -> NADH + H+ + Urate  (cytosol)

15. XMP:pyrophosphate phosphoribosyltransferase, EC 2.4.2.22, 2.4.2.8
   PRPP + XAN -> PPi + XMP  (cytosol)

16. IMP:NAD+ oxidoreductase, EC 1.1.1.205
   H2O + NAD + IMP <-> NADH + H+ + XMP  (cytosol)

17. Xanthosine-5'-phosphate:ammonia ligase (AMP-forming), EC 6.3.4.1, 6.3.5.2
   ATP + NH3 + XMP <-> PPi + AMP + H+ + GMP  (cytosol)

18. ATP:(d)GMP phosphotransferase, EC 2.7.4.8
   ATP + GMP <-> ADP + GDP  (cytosol)

19. Guanosine 5'-monophosphate phosphohydrolase, EC 3.1.3.5, 3.1.3.5
   H2O + GMP -> Phosphate + H+ + Guanosine  (cytosol)

20. guanosine:orthophosphate ribosyltransferase, EC 2.4.2.1, 2.4.2.15
   Phosphate + H+ + Guanosine <-> Guanine + Ribose 1-phosphate  (cytosol)

21. GMP:pyrophosphate phosphoribosyltransferase, EC 2.4.2.7, 2.4.2.8, 2.4.2.22
   PRPP + Guanine -> PPi + GMP  (cytosol)

22. Guanine aminohydrolase, EC 3.5.4.3
   H2O + H+ + Guanine -> NH3 + XAN  (cytosol)

23. Xanthosine:orthophosphate ribosyltransferase, EC 2.4.2.1
   Phosphate + H+ + Xanthosine <-> XAN + Ribose 1-phosphate  (cytosol)

24. Adenosine:orthophosphate ribosyltransferase, EC 2.4.2.1
   Phosphate + H+ + Adenosine <-> Adenine + Ribose 1-phosphate  (cytosol)

25. Deoxyadenosine:orthophosphate ribosyltransferase, EC 2.4.2.1, 2.4.2.4
   Phosphate + H+ + Deoxyadenosine <-> Adenine + deoxyribose-1-phosphate  (cytosol)

26. Deoxyguanosine:orthophosphate ribosyltransferase, EC 2.4.2.1, 2.4.2.4
   Phosphate + H+ + Deoxyguanosine <-> Guanine + deoxyribose-1-phosphate  (cytosol)

27. Deoxyinosine:orthophosphate ribosyltransferase, EC 2.4.2.1, 2.4.2.4
   Phosphate + H+ + Deoxyinosine <-> HYXN + deoxyribose-1-phosphate  (cytosol)

28. Xanthosine-5'-phosphate:L-glutamine amido-ligase (AMP-forming), EC 6.3.5.2
   H2O + ATP + L-Glutamine + XMP -> PPi + AMP + L-Glutamate + H+ + GMP  (cytosol)

29. Xanthosine 5'-phosphate phosphohydrolase, EC 3.1.3.5, 3.1.3.5
   H2O + XMP -> Phosphate + H+ + Xanthosine  (cytosol)

30. IMP 1,2-hydrolase (decyclizing), EC 3.5.4.10
   H2O + IMP <-> FAICAR  (cytosol)

31. IMP:L-aspartate ligase (GDP-forming), EC 6.3.4.4
   GTP + L-Aspartate + IMP <-> Phosphate + GDP + 2 H+ + Adenylosuccinate  (cytosol)

32. N6-(1,2-Dicarboxyethyl)AMP AMP-lyase, EC 4.3.2.2
   Adenylosuccinate <-> AMP + Fumarate  (cytosol)

33. 1-(5'-Phosphoribosyl)-5-amino-4-(N-succinocarboxamide)-imidazole, EC 4.3.2.2
   SAICAR <-> Fumarate + AICAR  (cytosol)

34. 10-Formyltetrahydrofolate:5'-phosphoribosyl-5-amino-4-, EC 2.1.2.3
   10-Formyltetrahydrofolate + AICAR -> Tetrahydrofolate + FAICAR  (cytosol)

35. Adenosine 5'-monophosphate phosphohydrolase, EC 3.1.3.5, 3.1.3.5
   H2O + AMP -> Phosphate + H+ + Adenosine  (cytosol)

36. ATP:adenosine 5'-phosphotransferase, EC 2.7.1.20, 2.7.1.74
   ATP + Adenosine -> ADP + AMP  (cytosol)

37. P1,P3-Bis(5'-adenosyl) triphosphate adenylohydrolase, EC 3.6.1.29
   H2O + ApppA -> ADP + AMP  (cytosol)

38. ATP:nucleoside-diphosphate phosphatransferase, EC 2.7.4.6
   ATP + GDP <-> ADP + GTP  (cytosol)

39. ATP:nucleoside-diphosphate phosphatransferase, EC 2.7.4.6
   ATP + NDP <-> ADP + NTP  (cytosol)

40. Guanosine 5'-triphosphate pyrophosphohydrolase, EC 3.6.1.8, 3.6.1.19
   H2O + GTP -> PPi + GMP  (cytosol)

41. ATP:GTP 3'-pyrophosphotransferase, EC 2.7.6.5
   ATP + GTP -> AMP + Guanosine 5'-triphosphate,3'-diphosphate  (cytosol)

42. Guanosine 3'-diphosphate 5'-triphosphate 5'-phosphohydrolase, EC 3.6.1.11, 3.6.1.40
   H2O + Guanosine 5'-triphosphate,3'-diphosphate -> Phosphate + H+ + Guanosine 3',5'-bis(diphosphate)  (cytosol)

43. GTP:pyruvate O2-phosphotransferase, EC 2.7.1.40
   GDP + Phosphoenolpyruvate -> Pyruvate + GTP  (cytosol)

44. GTP pyrophosphate-lyase (cyclizing), EC 4.6.1.1, 4.6.1.2
   GTP -> PPi + cGMP  (cytosol)

45. ATP:nucleoside-diphosphate phosphatransferase, EC 2.7.4.6
   ATP + IDP <-> ADP + ITP  (cytosol)

46. Inosine 5'-triphosphate pyrophosphohydrolase, EC 3.6.1.8, 3.6.1.19
   H2O + ITP -> PPi + IMP  (cytosol)

47. ADPribose ribophosphohydrolase, EC 3.6.1.13
   H2O + ADPribose -> AMP + ribose-5-phosphate  (cytosol)

48. 5-Phosphoribosylamine:pyrophosphate phosphoribosyltransferase, EC 2.4.2.14
   H2O + L-Glutamine + PRPP -> PPi + L-Glutamate + 5-Phosphoribosylamine  (cytosol)

49. 5-Phospho-D-ribosylamine:glycine ligase (ADP-forming), EC 6.3.4.13
   ATP + Glycine + 5-Phosphoribosylamine -> ADP + Phosphate + H+ + GAR  (cytosol)

50. 10-Formyltetrahydrofolate:5'-phosphoribosylglycinamide, EC 2.1.2.2
   10-Formyltetrahydrofolate + GAR -> H+ + Tetrahydrofolate + N-Formyl-GAR  (cytosol)

51. 5'-Phosphoribosylformylglycinamide:L-glutamine amido-ligase, EC 6.3.5.3
   H2O + ATP + L-Glutamine + N-Formyl-GAR -> ADP + Phosphate + L-Glutamate + H+ + 5'-Phosphoribosylformylglycinamidine  (cytosol)

52. 2-(Formamido)-N1-(5-phosphoribosyl)acetamidine cyclo-ligase, EC 6.3.3.1
   ATP + 5'-Phosphoribosylformylglycinamidine <-> ADP + Phosphate + H+ + AIR  (cytosol)

53. XTP pyrophosphohydrolase, EC 3.6.1.19
   H2O + XTP -> PPi + XMP  (cytosol)

54. ATP:nucleoside-diphosphate phosphatransferase, EC 2.7.4.6
   ATP + dIDP <-> ADP + dITP  (cytosol)

55. 2'-Deoxyinosine-5'-triphosphate pyrophosphohydrolase, EC 3.6.1.19
   H2O + dITP -> PPi + dIMP  (cytosol)

56. 2',3'-Cyclic AMP 3'-nucleotidohydrolase, EC 3.1.4.16
   H2O + 2',3'-Cyclic AMP -> 3'-AMP  (cytosol)

57. 3'-Adenosine monophosphate phosphohydrolase, EC 3.1.3.6
   H2O + 3'-AMP -> Phosphate + H+ + Adenosine  (cytosol)

58. 1-(5'-Phosphoribosyl)-5-amino-4-imidazolecarboxamide:pyrophosphate, EC 2.4.2.7
   PRPP + 5-Amino-4-imidazolecarboxyamide -> PPi + AICAR  (cytosol)

59. 1-(5-Phosphoribosyl)-5-amino-4-carboxyimidazole:L-aspartate ligase, EC 6.3.2.6
   ATP + L-Aspartate + 5'-Phosphoribosyl-4-carboxy-5-aminoimidazole -> ADP + Phosphate + 2 H+ + SAICAR  (cytosol)

60. 2',3'-Cyclic GMP 3'-nucleotidohydrolase, EC 3.1.4.16
   H2O + 2',3'-Cyclic GMP -> Gp  (cytosol)

61. Guanosine 3'-phosphate phosphohydrolase, EC 3.1.3.6
   H2O + Gp -> Phosphate + H+ + Guanosine  (cytosol)

62. 5-carboxyamino-1-(5-phospho-D-ribosyl)imidazole carboxymutase, EC 5.4.99.18
   5'-Phosphoribosyl-4-carboxy-5-aminoimidazole -> H+ + 5-phosphoribosyl-5-carboxyaminoimidazole  (cytosol)

63. Ribonucleotide reductase: GDP, EC 1.17.4.1
   GDP + trdrd -> H2O + dGDP + trdox  (cytosol)

64. ATP:nucleoside-diphosphate phosphatransferase, EC 2.7.4.6
   ATP + dGDP <-> ADP + dGTP  (cytosol)

65. 2'-Deoxyguanosine 5'-triphosphate pyrophosphohydrolase, EC 3.6.1.19
   H2O + dGTP -> PPi + dGMP  (cytosol)

66. 2'-Deoxyguanosine 5'-monophosphate phosphohydrolase, EC 3.1.3.5, 3.1.3.5
   H2O + dGMP -> Phosphate + H+ + Deoxyguanosine  (cytosol)

67. dGTP triphosphohydrolase, EC 3.1.5.1
   H+ + Deoxyguanosine + Triphosphate -> H2O + dGTP  (cytosol)

68. ATP:(d)GMP phosphotransferase, EC 2.7.4.12, 2.7.4.8
   ATP + dGMP <-> ADP + dGDP  (cytosol)

69. dATP:pyruvate O2-phosphotransferase, EC 2.7.1.40
   Phosphoenolpyruvate + dGDP -> Pyruvate + dGTP  (cytosol)

70. Ribonucleotide reductase: GTP, EC 1.17.4.2
   GTP + trdrd -> H2O + dGTP + trdox  (cytosol)

71. 3'-Phosphoadenylylsulfate nucleotidohydrolase, EC 3.6.1.9, 3.6.2.2
   H2O + 3-phosphoadenylylsulfate -> Adenosine 3-5-bisphosphate + Sulfate + H+  (cytosol)

72. ATP:sulfate adenylyltransferase, EC 2.7.7.4
   ATP + Sulfate + H+ -> PPi + APS  (cytosol)

73. ATP:adenylylsulfate 3'-phosphotransferase, EC 2.7.1.25
   ATP + APS -> ADP + 3-phosphoadenylylsulfate  (cytosol)

74. (S)-Ureidoglycolate:NAD+ oxidoreductase, EC 1.1.1.154
   NADH + H+ + Oxalurate -> NAD + Ureidoglycolate  (cytosol)

75. (S)-Ureidoglycolate:NADP+ oxidoreductase, EC 1.1.1.154
   NADP + Ureidoglycolate <-> NADPH + H+ + Oxalurate  (cytosol)

Subsystem: Purine metabolism